UDP-N-acetyl-alpha-D-glucosamine biosynthesis in Xylophilus rhododendri

Class: Nucleotide-sugar biosynthesis. Proteins placed by automatic annotation (unreviewed entries).

Sub-pathway: UDP-N-acetyl-alpha-D-glucosamine from N-acetyl-alpha-D-glucosamine 1-phosphate
Step 1 of 1: UDP-N-acetylglucosamine diphosphorylase (EC 2.7.7.23); glucosamine-1-phosphate N-acetyltransferase (EC 2.3.1.157). Genes: glmU (GT347_17540, A0A857J992)
  N-acetyl-alpha-D-glucosamine 1-phosphate + UTP + H(+) = UDP-N-acetyl-alpha-D-glucosamine + diphosphate [RHEA:13509]
  alpha-D-glucosamine 1-phosphate + acetyl-CoA = N-acetyl-alpha-D-glucosamine 1-phosphate + CoA + H(+) [RHEA:13725]
